# Glycine, serine and threonine metabolism - Saccharomyces eubayanus
KEGG pathway seub00260
Organism: Saccharomyces eubayanus (Eukaryotes > Fungi > Ascomycetes > Saccharomycetes)
Projected from a reference pathway through KEGG orthologs, so not all of it need apply to this organism.
Class: Metabolism > Amino acid metabolism

## Threonine biosynthesis, aspartate => homoserine => threonine (module M00018, complete in this genome)
1) L-Aspartate => 4-Phospho-L-aspartate. ATP + L-Aspartate <=> ADP + 4-Phospho-L-aspartate (R00480, EC 2.7.2.4). Catalysed by aspartate kinase: DI49_1454.
2) 4-Phospho-L-aspartate => L-Aspartate 4-semialdehyde. L-Aspartate 4-semialdehyde + Orthophosphate + NADP+ <=> 4-Phospho-L-aspartate + NADPH + H+ (R02291, EC 1.2.1.11). Catalysed by aspartate-semialdehyde dehydrogenase: DI49_0346.
3) L-Aspartate 4-semialdehyde <=> L-Homoserine. L-Homoserine + NAD+ <=> L-Aspartate 4-semialdehyde + NADH + H+ (R01773, EC 1.1.1.3). Catalysed by homoserine dehydrogenase: DI49_3148. Alternatively: L-Homoserine + NADP+ <=> L-Aspartate 4-semialdehyde + NADPH + H+ (R01775, EC 1.1.1.3). Catalysed by homoserine dehydrogenase: DI49_3148.
4) L-Homoserine => O-Phospho-L-homoserine. ATP + L-Homoserine <=> ADP + O-Phospho-L-homoserine (R01771, EC 2.7.1.39). Catalysed by homoserine kinase: DI49_2431.
5) O-Phospho-L-homoserine => L-Threonine. O-Phospho-L-homoserine + H2O <=> L-Threonine + Orthophosphate (R01466, EC 4.2.3.1). Catalysed by threonine synthase: DI49_0801.

## Serine biosynthesis, glycerate-3P => serine (module M00020, complete in this genome)
1) 3-Phospho-D-glycerate <=> 3-Phosphonooxypyruvate. 3-Phospho-D-glycerate + NAD+ <=> 3-Phosphonooxypyruvate + NADH + H+ (R01513, EC 1.1.1.95). Catalysed by D-3-phosphoglycerate dehydrogenase / 2-oxoglutarate reductase: DI49_2710, DI49_1486.
2) 3-Phosphonooxypyruvate <=> O-Phospho-L-serine. O-Phospho-L-serine + 2-Oxoglutarate <=> 3-Phosphonooxypyruvate + L-Glutamate (R04173, EC 2.6.1.52). Catalysed by phosphoserine aminotransferase: DI49_5016.
3) O-Phospho-L-serine => L-Serine. O-Phospho-L-serine + H2O <=> L-Serine + Orthophosphate (R00582, EC 3.1.3.3). Catalysed by phosphoserine phosphatase: DI49_2175.

## Glycine cleavage system (module M00621, complete in this genome)
1) Glycine + Lipoylprotein <=> [Protein]-S8-aminomethyldihydrolipoyllysine + CO2 (R03425, EC 1.4.4.2). Catalysed by glycine cleavage system P protein (glycine dehydrogenase): DI49_4272.
2) [Protein]-S8-aminomethyldihydrolipoyllysine + Tetrahydrofolate <=> Dihydrolipoylprotein + 5,10-Methylenetetrahydrofolate + Ammonia (R04125, EC 2.1.2.10). Catalysed by glycine cleavage system T protein (aminomethyltransferase): DI49_0217.
3) Dihydrolipoylprotein => Lipoylprotein. Dihydrolipoylprotein + NAD+ <=> Lipoylprotein + NADH + H+ (R03815, EC 1.8.1.4). Catalysed by dihydrolipoyl dehydrogenase: DI49_1636.
4) From the substrate of step 2: Glycine + Tetrahydrofolate => Ammonia + 5,10-Methylenetetrahydrofolate. Glycine + Tetrahydrofolate + NAD+ <=> 5,10-Methylenetetrahydrofolate + Ammonia + CO2 + NADH + H+ (R01221, EC 1.4.1.27). Catalysed by glycine cleavage system P protein (glycine dehydrogenase): DI49_4272; dihydrolipoyl dehydrogenase: DI49_1636; glycine cleavage system T protein (aminomethyltransferase): DI49_0217; glycine cleavage system H protein: DI49_0017.

## Cysteine biosynthesis, homocysteine + serine => cysteine (module M00338, complete in this genome)
1) L-Serine + L-Homocysteine => L-Cystathionine. L-Serine + L-Homocysteine <=> L-Cystathionine + H2O (R01290, EC 4.2.1.22). Catalysed by cystathionine beta-synthase: DI49_2118.
2) L-Cystathionine <=> L-Cysteine. L-Cystathionine + H2O <=> L-Cysteine + Ammonia + 2-Oxobutanoate (R01001, EC 4.4.1.1). Catalysed by cystathionine gamma-lyase: DI49_0048.

## Further reactions
* Glycine <=> L-Serine. 5,10-Methylenetetrahydrofolate + Glycine + H2O <=> Tetrahydrofolate + L-Serine (R00945, EC 2.1.2.1). Catalysed by glycine hydroxymethyltransferase: DI49_3586, DI49_1288.
* L-Serine => Pyruvate. L-Serine <=> Pyruvate + Ammonia (R00220, EC 4.3.1.19). Catalysed by threonine dehydratase: DI49_1490.
* L-Threonine <=> Glycine. L-Threonine <=> Glycine + Acetaldehyde (R00751, EC 4.1.2.48). Catalysed by threonine aldolase: DI49_1348.
* Glycine <=> Glyoxylate. Glycine + 2-Oxoglutarate <=> Glyoxylate + L-Glutamate (R00372, EC 2.6.1.44). Catalysed by alanine-glyoxylate transaminase / serine-glyoxylate transaminase / serine-pyruvate transaminase: DI49_1625.
* Glycine => 5-Aminolevulinate. Succinyl-CoA + Glycine <=> 5-Aminolevulinate + CoA + CO2 (R00830, EC 2.3.1.37). Catalysed by 5-aminolevulinate synthase: DI49_0413.
* Glycine <=> L-Allothreonine. L-Allothreonine <=> Glycine + Acetaldehyde (R06171, EC 4.1.2.48). Catalysed by threonine aldolase: DI49_1348.
* L-Allothreonine => L-2-Amino-3-oxobutanoic acid. L-Allothreonine + NADP+ <=> L-2-Amino-3-oxobutanoic acid + NADPH + H+ (R10851, EC 1.1.1.381). Catalysed by 3-hydroxy acid dehydrogenase / malonic semialdehyde reductase: DI49_4310.
* L-Threonine => 2-Oxobutanoate. L-Threonine <=> 2-Oxobutanoate + Ammonia (R00996, EC 4.3.1.19). Catalysed by threonine dehydratase: DI49_1490.
* L-Serine <=> Hydroxypyruvate. L-Serine + Pyruvate <=> Hydroxypyruvate + L-Alanine (R00585, EC 2.6.1.51). Catalysed by alanine-glyoxylate transaminase / serine-glyoxylate transaminase / serine-pyruvate transaminase: DI49_1625.
* L-Serine <=> Glycine. L-Serine + Glyoxylate <=> Hydroxypyruvate + Glycine (R00588, EC 2.6.1.45). Catalysed by alanine-glyoxylate transaminase / serine-glyoxylate transaminase / serine-pyruvate transaminase: DI49_1625.
* D-Serine <=> Pyruvate. D-Serine <=> Pyruvate + Ammonia (R00221, EC 4.3.1.18). Catalysed by D-serine ammonia-lyase: DI49_1783.
* L-Serine => L-Cysteine. L-Serine + Hydrogen sulfide <=> L-Cysteine + H2O (R00891, EC 4.2.1.22). Catalysed by cystathionine beta-synthase: DI49_2118.
* L-Serine => Phosphatidylserine. CDP-diacylglycerol + L-Serine <=> CMP + Phosphatidylserine (R01800, EC 2.7.8.8). Catalysed by CDP-diacylglycerol---serine O-phosphatidyltransferase: DI49_1425.
* L-Serine => L-Tryptophan. L-Serine + Indoleglycerol phosphate <=> L-Tryptophan + D-Glyceraldehyde 3-phosphate + H2O (R02722, EC 4.2.1.20). Catalysed by tryptophan synthase: DI49_1942.
* D-Glycerate => 3-Phospho-D-glycerate. ATP + D-Glycerate <=> ADP + 3-Phospho-D-glycerate (R01514, EC 2.7.1.31). Catalysed by D-glycerate 3-kinase: DI49_2172.
* 2-Phospho-D-glycerate <=> 3-Phospho-D-glycerate (R01518, EC 5.4.2.11). Catalysed by 2,3-bisphosphoglycerate-dependent phosphoglycerate mutase: DI49_3228, DI49_1033.

## Modules complete in this genome
* Serine biosynthesis, glycerate-3P => serine (M00020)
* Cysteine biosynthesis, homocysteine + serine => cysteine (M00338)
* Threonine biosynthesis, aspartate => homoserine => threonine (M00018)
* Glycine cleavage system (M00621)
